Tetrahydrofolate biosynthesis in Pseudobutyrivibrio ruminis

Class: Cofactor biosynthesis. Proteins placed by automatic annotation (unreviewed entries).

Sub-pathway: 5,6,7,8-tetrahydrofolate from 7,8-dihydrofolate
Step 1 of 1: dihydrofolate reductase (EC 1.5.1.3). Genes: SAMN02910377_01102 (A0A1H7HR36), CSX00_06020 (A0A2G3DXS0)
  (6S)-5,6,7,8-tetrahydrofolate + NADP(+) = 7,8-dihydrofolate + NADPH + H(+) [RHEA:15009]
